Organism: Arabidopsis lyrata
Source: PlantRegMap
Method: promoter motif matches that lie in conserved elements or pass the FunTFBS conservation filter

Targets with a functional binding site (FunTFBS) (13):
314991, 359324, 487819, 488048, 491042, 491367, 929869, 932001, 932008, 937203, 940460, 941320, 949596

Targets with a motif in a conserved element (86):
482689, 477201, 929946, 331078, 916277, 931833, 934970, 474228, 919872, 476953, 477320, 328588, 475793, 487629, 936663, 496551, 484201, 930985, 474702, 914129, 479543, 487073, 940325, 923833, 931939,
906880, 494052, 899620, 936070, 931999, 325400, 332862, 896117, 931906, 474506, 330113, 493171, 929022, 476133, 487072, 914130, 336304, 479083, 940493, 480015, 351112, 491522, 471024, 344080, 922911,
478034, 480072, 490825, 922123, 488249, 480572, 495181, 916552, 475501, 492970, 314357, 940294, 488922, 496255, 474504, 492272, 359026, 920173, 931381, 320665, 471806, 926497, 943408, 331146, 475126,
492273, 928368, 918980, 929287, 924973, 920656, 326514, 930984, 927086, 919677, 483601

Regulon: 471078 targets
